One subsystem of EMBL GEMs Truepera radiovictrix DSM 17093, a genome-scale metabolic model of Truepera radiovictrix DSM 17093: 100 reactions and 85 genes.
The model file names no subsystems; reactions are grouped by the subsystem or pathway that their identifiers have in BiGG, VMH, KEGG or MetaCyc, so a group may be only a fragment of its pathway.

1. 2hh24dd hydratase
   H2O + 2-Hydroxyhepta-2-4-dienedioate → 2,4-Dihydroxyhept-2-enedioate  (cytosol)

2. 2,4-dihydroxyhept-2-ene-1,7-dioic acid aldolase, EC 4.1.2.52
   2,4-Dihydroxyhept-2-enedioate → Pyruvate + Succinic semialdehyde  (cytosol)
   Genes: WP_083770837.1

3. 5-dehydro-D-gluconate reductase, EC 1.1.1.69
   5-Dehydro-D-gluconate + H+ + NADPH ⇌ D-Gluconate + NADP+  (cytosol)
   Genes: WP_013177899.1

4. Gluconokinase, EC 2.7.1.12
   ATP + D-Gluconate → 6-Phospho-D-gluconate + ADP + H+  (cytosol)
   Genes: WP_041947513.1 or WP_083770716.1

5. N-acetylmuramate 6-phosphate hydrolase, EC 4.2.1.126
   N-acetylmuramate 6-phosphate + H2O → N-Acetyl-D-glucosamine 6-phosphate + D-Lactate  (cytosol)

6. N-acetylglucosamine-6-phosphate deacetylase, EC 3.5.1.25
   N-Acetyl-D-glucosamine 6-phosphate + H2O → Acetate + D-Glucosamine 6-phosphate  (cytosol)
   Genes: WP_013177788.1

7. N-acetylmannosamine 6-phosphate epimerase, EC 5.1.3.9
   N-Acetyl-D-mannosamine 6-phosphate ⇌ N-Acetyl-D-glucosamine 6-phosphate  (cytosol)

8. Alcohol dehydrogenase (glycerol), EC 1.1.1.72
   D-Glyceraldehyde + H+ + NADH ⇌ Glycerol + NAD+  (cytosol)
   Genes: WP_013176732.1

9. Glycerol dehydrogenase, EC 1.1.1.6
   Glycerol + NAD+ → Dihydroxyacetone + H+ + NADH  (cytosol)
   Genes: WP_013177716.1

10. Glycerol kinase, EC 2.7.1.30
   ATP + Glycerol → ADP + Glycerol 3-phosphate + H+  (cytosol)
   Genes: WP_013178983.1

11. Glycerol-3-phosphate dehydrogenase (NADP), EC 1.1.1.94
   Glycerol 3-phosphate + NADP+ ⇌ Dihydroxyacetone phosphate + H+ + NADPH  (cytosol)
   Genes: WP_013177093.1

12. Alkaline phosphatase, EC 3.1.3.2
   Dihydroxyacetone phosphate + H2O → Dihydroxyacetone + Phosphate  (cytosol)
   Genes: WP_013177073.1

13. Rhamnulose-1-phosphate aldolase, EC 4.1.2.19
   L-Rhamnulose 1-phosphate ⇌ Dihydroxyacetone phosphate + L-Lactaldehyde  (cytosol)

14. Tagatose-bisphosphate aldolase, EC 4.1.2.40
   D-Tagatose 1,6-biphosphate ⇌ Dihydroxyacetone phosphate + Glyceraldehyde 3-phosphate  (cytosol)

15. Lactaldehyde dehydrogenase, EC 1.2.1.22
   H2O + L-Lactaldehyde + NAD+ → 2 H+ + L-Lactate + NADH  (cytosol)
   Genes: WP_013177346.1 or WP_013178025.1

16. Lacaldehyde reductase (S-propane-1,2-diol forming), EC 1.1.1.77
   H+ + L-Lactaldehyde + NADH ⇌ (S)-Propane-1,2-diol + NAD+  (cytosol)

17. Aldehyde dehydrogenase (propanal, NADP)
   H2O + NADP+ + Propanal → 2 H+ + NADPH + Propionate (n-C3:0)  (cytosol)
   Genes: WP_013178025.1

18. Propionate kinase, EC 2.7.2.15
   ADP + Propanoyl phosphate ⇌ ATP + Propionate (n-C3:0)  (cytosol)
   Genes: WP_013177961.1

19. Aldehyde dehydrogenase (butanal, NAD)
   Butanal + H2O + NAD+ → Butyrate (n-C4:0) + 2 H+ + NADH  (cytosol)
   Genes: WP_013177346.1

20. Allantoate amidohydrolase, EC 3.5.3.9
   Allantoate + 2 H+ + 2 H2O → CO2 + 2 Ammonium + (-)-Ureidoglycolate  (cytosol)
   Genes: WP_013177996.1

21. N-acetyl-D-mannosamine kinase, EC 2.7.1.60
   N-Acetyl-D-mannosamine + ATP → N-Acetyl-D-mannosamine 6-phosphate + ADP + H+  (cytosol)

22. L-fucose isomerase, EC 5.3.1.3
   D Arabinose ⇌ D-Ribulose  (cytosol)
   Genes: WP_013177336.1

23. L-arabinose isomerase, EC 5.3.1.4
   L-Arabinose ⇌ L-Ribulose  (cytosol)
   Genes: WP_013177978.1

24. L-ribulokinase (L-ribulose), EC 2.7.1.16
   ATP + L-Ribulose → ADP + H+ + L-Ribulose 5-phosphate  (cytosol)
   Genes: WP_013176684.1

25. L-ribulose-phosphate 4-epimerase, EC 5.1.3.4
   L-Ribulose 5-phosphate ⇌ D-Xylulose 5-phosphate  (cytosol)
   Genes: WP_013177977.1

26. 3,5-cyclic-nucleotide phosphodiesterase
   H2O + Cyclic diguanosine monophosphate → H+ + 5-Phosphoguanylyl(3->5)guanosine  (cytosol)
   Genes: WP_013177965.1 or WP_013178544.1 or WP_013178918.1 or WP_013178926.1 or WP_013179093.1 or WP_013179355.1

27. Cytidine hydrolase, EC 3.2.2.8
   Cytidine + H2O → Cytosine + D-Ribose  (cytosol)
   Genes: WP_013177298.1

28. Ribokinase, EC 2.7.1.15
   ATP + D-Ribose → ADP + H+ + Alpha-D-Ribose 5-phosphate  (cytosol)
   Genes: WP_013177214.1

29. Phosphopentomutase, EC 5.4.2, 5.4.2.2, 5.4.2.7
   Alpha-D-Ribose 1-phosphate ⇌ Alpha-D-Ribose 5-phosphate  (cytosol)
   Genes: WP_013176971.1 or WP_013177567.1

30. Deoxyribokinase, EC 2.7.1.15
   ATP + Deoxyribose → 2-Deoxy-D-ribose 5-phosphate + ADP + H+  (cytosol)
   Genes: WP_013179014.1

31. Deoxyribose-phosphate aldolase, EC 4.1.2.4
   2-Deoxy-D-ribose 5-phosphate → Acetaldehyde + Glyceraldehyde 3-phosphate  (cytosol)
   Genes: WP_013177341.1

32. Aldehyde dehydrogenase (acetaldehyde, NAD), EC 1.2.1.5
   Acetaldehyde + H2O + NAD+ → Acetate + 2 H+ + NADH  (cytosol)
   Genes: WP_013177346.1 or WP_013178025.1 or WP_013178702.1

33. Aldehyde dehydrogenase (acetaldehyde, NADP), EC 1.2.1.5
   Acetaldehyde + H2O + NADP+ → Acetate + 2 H+ + NADPH  (cytosol)
   Genes: WP_013178025.1

34. Phosphopentomutase 2 (deoxyribose), EC 5.4.2.7
   2-Deoxy-D-ribose 1-phosphate ⇌ 2-Deoxy-D-ribose 5-phosphate  (cytosol)
   Genes: WP_013177567.1

35. Formyl-CoA Transferase, EC 2.8.3.16
   Formyl-CoA + Oxalate ⇌ Formate + Oxalyl-CoA  (cytosol)
   Genes: WP_013176578.1

36. Galactarate dehydratase, EC 4.2.1.42
   D-Galactarate → 5-Dehydro-4-deoxy-D-glucarate + H2O  (cytosol)

37. 5-dehydro-4-deoxyglucarate aldolase, EC 4.1.2.20
   5-Dehydro-4-deoxy-D-glucarate → 2-Hydroxy-3-oxopropanoate + Pyruvate  (cytosol)
   Genes: WP_083770837.1

38. Tartronate semialdehyde reductase, EC 1.1.1.60
   2-Hydroxy-3-oxopropanoate + H+ + NADH ⇌ (R)-Glycerate + NAD+  (cytosol)
   Genes: WP_013179374.1

39. A-galactosidase (melibiose), EC 3.2.1.22
   H2O + Melibiose → D-Galactose + D-Glucose  (cytosol)
   Genes: WP_013178136.1 or WP_013178458.1

40. Galactokinase, EC 2.7.1.6
   ATP + D-Galactose ⇌ ADP + Alpha-D-Galactose 1-phosphate + H+  (cytosol)
   Genes: WP_013177359.1

41. UDPglucose--hexose-1-phosphate uridylyltransferase, EC 2.7.7.12
   Alpha-D-Galactose 1-phosphate + UDPglucose ⇌ D-Glucose 1-phosphate + UDPgalactose  (cytosol)
   Genes: WP_013177488.1

42. Phosphoglucomutase, EC 5.4.2.5
   D-Glucose 1-phosphate ⇌ D-Glucose 6-phosphate  (cytosol)
   Genes: WP_013176662.1 or WP_013176687.1 or WP_013176971.1 or WP_013177256.1 or WP_013178839.1

43. UDPglucose 4-epimerase, EC 5.1.3.2
   UDPglucose ⇌ UDPgalactose  (cytosol)
   Genes: WP_013176622.1 or WP_013177006.1 or WP_013179042.1

44. Xylose isomerase, EC 5.3.1.5
   D-Glucose ⇌ D-Fructose  (cytosol)
   Genes: WP_013178571.1

45. Hexokinase (D-fructose:ATP), EC 2.7.1.4
   ATP + D-Fructose → ADP + D-Fructose 6-phosphate + H+  (cytosol)
   Genes: WP_041947128.1 or WP_083770772.1

46. Mannose-6-phosphate isomerase, EC 5.3.1.8
   D-Mannose 6-phosphate ⇌ D-Fructose 6-phosphate  (cytosol)
   Genes: WP_013178534.1 or WP_013179329.1 or WP_083770703.1

47. Sorbitol-6-phosphate dehydrogenase, EC 1.1.1.140
   NAD+ + D-Sorbitol 6-phosphate ⇌ D-Fructose 6-phosphate + H+ + NADH  (cytosol)
   Genes: WP_013179416.1

48. Galactitol-1-phosphate dehydrogenase, EC 1.1.1.251, 1.1.1.
   Galactitol 1-phosphate + NAD+ ⇌ H+ + NADH + D-Tagatose 6-phosphate  (cytosol)
   Genes: WP_013179351.1

49. Phosphofructokinase, EC 2.7.1.56
   ATP + D-Tagatose 6-phosphate → ADP + H+ + D-Tagatose 1,6-biphosphate  (cytosol)
   Genes: WP_013177017.1 or WP_013178442.1

50. Glucuronate isomerase (D-glucuronate), EC 5.3.1.12
   D-Glucuronate ⇌ D-Fructuronate  (cytosol)
   Genes: WP_013177165.1

51. Glucuronate isomerase (D-galacturonate), EC 5.3.1.12
   D-Galacturonate ⇌ D-Tagaturonate  (cytosol)
   Genes: WP_013177165.1

52. Hydroxypyruvate reductase (NADH), EC 1.1.1.81
   H+ + Hydroxypyruvate + NADH → (R)-Glycerate + NAD+  (cytosol)
   Genes: WP_013176822.1 or WP_013177987.1

53. Ketoinositol reductase
   Myo-Inositol + NADP+ ⇌ H+ + NADPH + 2-Inosose  (cytosol)
   Genes: WP_013177724.1 or WP_049773061.1

54. B-galactosidase, EC 3.2.1.23
   H2O + Lactose → D-Galactose + D-Glucose  (cytosol)
   Genes: WP_013177226.1 or WP_013178516.1

55. 2-methylcitrate dehydratase, EC 4.2.1.79
   2-Methylcitrate → Cis-2-Methylaconitate + H2O  (cytosol)

56. 2-methylisocitrate dehydratase, EC 4.2.1.99
   Cis-2-Methylaconitate + H2O ⇌ Methylisocitrate  (cytosol)
   Genes: WP_013176669.1

57. Methylmalonyl-CoA mutase, EC 5.4.99.2
   Succinyl-CoA → (R)-Methylmalonyl-CoA  (cytosol)
   Genes: WP_013177030.1 and WP_013178196.1

58. Methylmalonyl-CoA epimerase, EC 5.1.99.1
   (R)-Methylmalonyl-CoA ⇌ (S)-Methylmalonyl-CoA  (cytosol)
   Genes: WP_013178247.1

59. Methylmalonyl-CoA decarboxylase, EC 4.1.1.9
   H+ + (S)-Methylmalonyl-CoA → CO2 + Propanoyl-CoA  (cytosol)

60. Pyruvate synthase
   2-Oxobutanoate + CoA + Ferredoxin (oxidized form 4:2) ⇌ CO2 + H+ + Propanoyl-CoA + Ferredoxin (reduced form 4:2)  (cytosol)

61. 3-methyl-2-oxopentanoate dehydrogenase (ferredoxin)
   (S)-3-Methyl-2-oxopentanoate + CoA + Ferredoxin (oxidized form 4:2) ⇌ CO2 + H+ + 2-Methylbutanoyl-CoA + Ferredoxin (reduced form 4:2)  (cytosol)

62. Phosphate acetyltransferase, EC 2.3.1.8
   Phosphate + Propanoyl-CoA → CoA + Propanoyl phosphate  (cytosol)
   Genes: WP_013178398.1

63. Phenylacetate-CoA ligase, EC 6.2.1.30
   ATP + CoA + Phenylacetic acid → AMP + Phenylacetyl-CoA + Diphosphate  (cytosol)
   Genes: WP_013178376.1 or WP_013178898.1

64. Ring 1,2-phenylacetyl-CoA epoxidase (NADPH)
   H+ + NADPH + O2 + Phenylacetyl-CoA → H2O + NADP+ + Ring 1,2-epoxyphenylacetyl-CoA  (cytosol)

65. Ring 1,2-epoxyphenylacetyl-CoA isomerase (oxepin-CoA forming)
   Ring 1,2-epoxyphenylacetyl-CoA ⇌ 2-oxepin-2(3H)-ylideneacetyl-CoA  (cytosol)
   Genes: WP_013177861.1

66. Oxepin-CoA hydrolase/ 3-oxo-5,6-dehydrosuberyl-CoA semialdehyde dehydrogenase (NADP+)
   2-oxepin-2(3H)-ylideneacetyl-CoA + 2 H2O + NADP+ → 3-oxo-5,6-dehydrosuberyl-CoA + 2 H+ + NADPH  (cytosol)
   Genes: WP_013178379.1

67. 3-oxo-5,6-dehydrosuberyl-CoA thiolase, EC 2.3.1.223
   3-oxo-5,6-dehydrosuberyl-CoA + CoA → 2,3-dehydroadipyl-CoA + Acetyl-CoA  (cytosol)

68. 2,3-dehydroadipyl-CoA hydratase, EC 4.2.1.17
   2,3-dehydroadipyl-CoA + H2O ⇌ (3S)-3-Hydroxyadipyl-CoA  (cytosol)
   Genes: WP_013179203.1

69. 3-hydroxyadipyl-CoA dehydrogenase (NAD+), EC 1.1.1.35
   (3S)-3-Hydroxyadipyl-CoA + NAD+ ⇌ H+ + NADH + 3-Oxoadipyl-CoA  (cytosol)

70. Acetyl-CoA:hexanoate-CoA transferase, EC 2.8.3.8
   Acetyl-CoA + Hexanoate (n-C6:0) → Acetate + Hexanoyl-CoA (n-C6:0CoA)  (cytosol)

71. Phosphoglycolate phosphatase, EC 3.1.3.18
   2-Phosphoglycolate + H2O → Glycolate + Phosphate  (cytosol)
   Genes: WP_013176662.1

72. Glycolate oxidase
   Glycolate + Ubiquinone-8 → Glyoxylate + Ubiquinol-8  (cytosol)
   Genes: WP_013178055.1 and WP_013178056.1

73. Glycolate oxidase
   Glycolate + Menaquinone 8 → Glyoxylate + Menaquinol 8  (cytosol)
   Genes: WP_013178055.1 and WP_013178056.1

74. Glycolate oxidase
   2-Demethylmenaquinone 8 + Glycolate → 2-Demethylmenaquinol 8 + Glyoxylate  (cytosol)
   Genes: WP_013178055.1 and WP_013178056.1

75. Phosphomannomutase, EC 5.4.2.8
   D-Mannose 1-phosphate ⇌ D-Mannose 6-phosphate  (cytosol)
   Genes: WP_013176971.1

76. L-rhamnose isomerase, EC 5.3.1.14
   L-Rhamnose ⇌ L-Rhamnulose  (cytosol)
   Genes: WP_013179420.1

77. Rhamnulokinase, EC 2.7.1.5
   ATP + L-Rhamnulose → ADP + H+ + L-Rhamnulose 1-phosphate  (cytosol)
   Genes: WP_013178198.1

78. Trehalose-6-phosphate hydrolase, EC 3.2.1.93
   H2O + Alpha,alpha'-Trehalose 6-phosphate → D-Glucose 6-phosphate + D-Glucose  (cytosol)
   Genes: WP_013177912.1 or WP_013177932.1

79. Uridine hydrolase, EC 3.2.2.3
   H2O + Uridine → D-Ribose + Uracil  (cytosol)
   Genes: WP_013177298.1

80. Xylose isomerase, EC 5.3.1.5
   D-Xylose ⇌ D-Xylulose  (cytosol)
   Genes: WP_013178571.1

81. Xylulokinase, EC 2.7.1.17
   ATP + D-Xylulose → ADP + H+ + D-Xylulose 5-phosphate  (cytosol)
   Genes: WP_013177494.1 or WP_013177496.1

82. Amylomaltase (maltotriose), EC 2.4.1.25
   Maltose + Maltotriose → D-Glucose + Maltotetraose  (cytosol)
   Genes: WP_013177120.1

83. Amylomaltase (maltotetraose), EC 2.4.1.25
   Maltose + Maltotetraose → D-Glucose + Maltopentaose  (cytosol)
   Genes: WP_013177120.1

84. Amylomaltase (maltopentaose), EC 2.4.1.25
   Maltose + Maltopentaose → D-Glucose + Maltohexaose  (cytosol)
   Genes: WP_013177120.1

85. Amylomaltase (maltohexaose), EC 2.4.1.25
   Maltose + Maltohexaose → D-Glucose + Maltoheptaose  (cytosol)
   Genes: WP_013177120.1

86. Maltodextrin glucosidase (maltoheptaose), EC 3.2.1.20
   H2O + Maltoheptaose → D-Glucose + Maltohexaose  (cytosol)
   Genes: WP_013178136.1 or WP_013179414.1

87. Maltodextrin glucosidase (maltohexaose), EC 3.2.1.20
   H2O + Maltohexaose → D-Glucose + Maltopentaose  (cytosol)
   Genes: WP_013178136.1 or WP_013179414.1

88. Maltodextrin glucosidase (maltopentaose), EC 3.2.1.74
   H2O + Maltopentaose → D-Glucose + Maltotetraose  (cytosol)
   Genes: WP_013178136.1 or WP_013179414.1

89. Maltodextrin glucosidase (maltotetraose)
   H2O + Maltotetraose → D-Glucose + Maltotriose  (cytosol)
   Genes: WP_013178136.1 or WP_013179414.1

90. Maltodextrin glucosidase (maltotriose), EC 3.2.1.20
   H2O + Maltotriose → D-Glucose + Maltose  (cytosol)
   Genes: WP_013178136.1 or WP_013179414.1

91. Maltose trehalose isomerase, EC 5.4.99.16
   Trehalose ⇌ Maltose  (cytosol)
   Genes: WP_013177911.1

92. Maltooligosyltrehalose synthase (maltotetraose)
   Maltotetraose → Maltosyltrehalose  (cytosol)
   Genes: WP_013178557.1

93. Maltooligosyltrehalose trehalohydrolase (maltosyltrehalose)
   H2O + Maltosyltrehalose → Maltose + Trehalose  (cytosol)
   Genes: WP_013178556.1

94. Alpha,alpha-trehalase, EC 3.2.1.28
   H2O + Trehalose → 2 D-Glucose  (cytosol)
   Genes: WP_013177453.1

95. Maltooligosyltrehalose synthase (maltopentaose)
   Maltopentaose → Maltotriosyltrehalose  (cytosol)
   Genes: WP_013178557.1

96. Maltooligosyltrehalose trehalohydrolase (maltotriosyltrehalose)
   H2O + Maltotriosyltrehalose → Maltotriose + Trehalose  (cytosol)
   Genes: WP_013178556.1

97. Maltooligosyltrehalose synthase (maltohexaose)
   Maltohexaose → Maltotetraosyltrehalose  (cytosol)
   Genes: WP_013178557.1

98. Maltooligosyltrehalose trehalohydrolase (maltotetraosyltrehalose)
   H2O + Maltotetraosyltrehalose → Maltotetraose + Trehalose  (cytosol)
   Genes: WP_013178556.1

99. Maltooligosyltrehalose synthase (maltoheptaose)
   Maltoheptaose → Maltopentaosyltrehalose  (cytosol)
   Genes: WP_013178557.1

100. Maltooligosyltrehalose trehalohydrolase (maltopentaosyltrehalose)
   H2O + Maltopentaosyltrehalose → Maltopentaose + Trehalose  (cytosol)
   Genes: WP_013178556.1

Subsystem: Alternate Carbon Metabolism